Organism: Streptococcus chosunensis. Proteins placed by automatic annotation (unreviewed entries).

Member: thymidylate synthase (EC 2.1.1.45). Genes: thyA (D7D54_01210, A0A3B0BM97)
  dUMP + (6R)-5,10-methylene-5,6,7,8-tetrahydrofolate = 7,8-dihydrofolate + dTMP [RHEA:12104]

Pathway: dTTP biosynthesis (pyrimidine metabolism) in Streptococcus chosunensis.
